A KEGG organism pathway
Organism: Mycobacterium sp. MCS (Prokaryotes > Bacteria > Actinomycetota > Mycobacterium)
Genes are placed on KEGG's reference pathway by orthology. The organism may not use every step.

[Genes]
Mmcs_5026: Rieske (2Fe-2S) region [K14952]
Mmcs_4950: Mycobacterium 19 kDa lipoprotein antigen [K14953]
Mmcs_0418: conserved hypothetical protein [K14953]
Mmcs_2388: protein of unknown function DUF1396 [K14954]
Mmcs_4519: phosphate ABC transporter substrate-binding protein, PhoT family [K02040]
Mmcs_0462: Chaperone DnaK [K04043]
Mmcs_1154: chaperonin GroEL [K04077; EC 5.6.1.7]
Mmcs_0607: chaperonin GroEL [K04077; EC 5.6.1.7]
Mmcs_0071: 6 kDa early secretory antigenic target EsaT6 (EsaT-6) [K14956]
Mmcs_0070: 10 kDa culture filtrate antigen LHP (CFP10) [K14956]
Mmcs_1345: protein of unknown function DUF909 [K14956]
Mmcs_1128: conserved hypothetical protein [K14956]
Mmcs_1129: conserved hypothetical protein [K14956]
Mmcs_5560: conserved hypothetical protein [K14956]
Mmcs_1344: putative EsaT-6 like protein 12 (hypothetical alanine rich protein) [K14956]
Mmcs_0376: conserved hypothetical protein [K14956]
Mmcs_0377: conserved hypothetical protein [K14956]
Mmcs_0540: serine/threonine protein kinase [K14949; EC 2.7.11.1]

The pathway described above: Tuberculosis - Mycobacterium sp. MCS
KEGG pathway mmc05152
Class: Human Diseases > Infectious disease: bacterial
